MapMan bin: Phytohormone action > abscisic acid > transport
Species: Carica papaya
Database: MapMan bin assignment (PLAZA 5.0)
Identifier: 11.1.4
Parent bin: Phytohormone action > abscisic acid
Child terms with annotated genes: Phytohormone action > abscisic acid > transport > abscisic acid transporter (AIT) (2); Phytohormone action > abscisic acid > transport > abscisic acid transporter (ABCG31) (1)

Phytohormone action > abscisic acid > transport > abscisic acid transporter (AIT) (2):
- Cpa.g.sc17.202
- Cpa.g.sc8.91

Phytohormone action > abscisic acid > transport > abscisic acid transporter (ABCG31) (1):
- Cpa.g.sc112.27
